Protein lipoylation via endogenous pathway in Nitrosomonas halophila

Class: Protein modification. Proteins placed by automatic annotation (unreviewed entries).

Sub-pathway: protein N(6)-(lipoyl)lysine from octanoyl-[acyl-carrier-protein]
Step 1 of 2: lipoyl(octanoyl) transferase (EC 2.3.1.181). Genes: lipB (SAMN05421881_101219, A0A1H3FJR6)
  octanoyl-[ACP] + L-lysyl-[protein] = N(6)-octanoyl-L-lysyl-[protein] + holo-[ACP] + H(+) [RHEA:17665]
Step 2 of 2: lipoyl synthase (EC 2.8.1.8). Genes: lipA (SAMN05421881_101220, A0A1H3FJZ4)
  [[Fe-S] cluster scaffold protein carrying a second [4Fe-4S](2+) cluster] + N(6)-octanoyl-L-lysyl-[protein] + 2 oxidized [2Fe-2S]-[ferredoxin] + 2 S-adenosyl-L-methionine + 4 H(+) = [[Fe-S] cluster scaffold protein] + N(6)-[(R)-dihydrolipoyl]-L-lysyl-[protein] + 4 Fe(3+) + 2 hydrogen sulfide + 2 5'-deoxyadenosine + 2 L-methionine + 2 reduced [2Fe-2S]-[ferredoxin] [RHEA:16585]
